One subsystem of Path2Models BMID000000141691, a genome-scale metabolic model of Rickettsia peacockii (strain Rustic): 3 reactions and 3 genes.
The model assigns no subsystems; reactions are grouped by the KEGG pathway of their KEGG reaction, so a group may be only a fragment of its pathway. Arrows are two-way because the pipeline did not curate directions.

- 2 H(+) + 3 H2O + 3 NADP(+) + hydrogen selenide <=> 5 H(+) + selenous acid + 3 NADPH in the intracellular. Hydrogen selenide:NADP+ oxidoreductase (EC 1.8.1.2, 1.8.1.9), encoded by RPR_00435 or RPR_00560.
- diphosphate(3-) + AMP + Sem-tRNA(Met) <=> L-selenomethionine + ATP + tRNA(Met) in the intracellular. Selenomethionine:tRNAMet ligase (AMP-forming) (EC 6.1.1.10), encoded by RPR_06490.
- 2 H2O + 2 NADP(+) + methylselenol <=> 2 H(+) + Methylselenic acid + 2 NADPH in the intracellular. methaneselenol:NADP+ oxidoreductase (EC 1.8.1.9), encoded by RPR_00435 or RPR_00560.

Subsystem: Selenocompound metabolism